Organism: Chenopodium quinoa
Source: MapMan bin assignment (PLAZA 5.0)

Genes assigned to this bin (2):
- LOC110693693 (COP9 signalosome complex subunit 4-like)
- AUR62031100

MapMan bin: Protein homeostasis > ubiquitin-proteasome system > ubiquitin-fold protein deconjugation > RUB deconjugation > COP9 signalosome complex > component CSN4
Identifier: 19.2.3.3.1.4
Parent bin: Protein homeostasis > ubiquitin-proteasome system > ubiquitin-fold protein deconjugation > RUB deconjugation > COP9 signalosome complex
